Novobiocin biosynthesis - Photobacterium sp. CCB-ST2H9
KEGG pathway phot00401
Organism: Photobacterium sp. CCB-ST2H9 (Prokaryotes > Bacteria > other Gammaproteobacteria > Photobacterium)
Projected from a reference pathway through KEGG orthologs, so not all of it need apply to this organism.
Only part of this genome's gene assignments is listed here.
Class: Metabolism > Biosynthesis of other secondary metabolites

Reactions
L-Tyrosine <=> 3-(4-Hydroxyphenyl)pyruvate. L-Tyrosine + 2-Oxoglutarate <=> 3-(4-Hydroxyphenyl)pyruvate + L-Glutamate (R00734, EC 2.6.1.9). Catalysed by histidinol-phosphate aminotransferase: hisC (L4174_011000), hisC (L4174_017365).
Prephenate => 3-(4-Hydroxyphenyl)pyruvate. Prephenate + NAD+ <=> 3-(4-Hydroxyphenyl)pyruvate + CO2 + NADH + H+ (R01728, EC 1.3.1.12). Catalysed by chorismate mutase / prephenate dehydrogenase: tyrA (L4174_002920).
